# Selenocompound metabolism - Lentilactobacillus terminaliae
KEGG pathway ltm00450
Organism: Lentilactobacillus terminaliae (Prokaryotes > Bacteria > Bacilli > Lentilactobacillus)
The steps and any description are KEGG's general ones. This genome's genes are matched to them by orthology.
Only part of this genome's gene assignments is listed here.
Class: Metabolism > Metabolism of other amino acids

## Reactions
* Selenohomocysteine => L-Selenomethionine. Selenohomocysteine + 5-Methyltetrahydropteroyltri-L-glutamate <=> L-Selenomethionine + Tetrahydropteroyltri-L-glutamate (R09365, EC 2.1.1.14). Catalysed by 5-methyltetrahydropteroyltriglutamate--homocysteine methyltransferase: metE (O0236_000780).
* L-Selenomethionine => Selenomethionyl-tRNA(Met). ATP + L-Selenomethionine + tRNA(Met) <=> AMP + Diphosphate + Selenomethionyl-tRNA(Met) (R04773, EC 6.1.1.10). Catalysed by methionyl-tRNA synthetase: metG (O0236_003245).
* Selenite => Hydrogen selenide. Hydrogen selenide + 3 NADP+ + 3 H2O <=> Selenite + 3 NADPH + 5 H+ (R03596, EC 1.8.1.9). Catalysed by thioredoxin reductase (NADPH): trxB (O0236_004020).
* Methylselenic acid => Methaneselenol. 2 NADPH + 2 H+ + Methylselenic acid <=> 2 NADP+ + 2 H2O + Methaneselenol (R09372, EC 1.8.1.9). Catalysed by thioredoxin reductase (NADPH): trxB.
